EMBL GEMs Clostridium taeniosporum 1 k: Arginine and proline metabolism
Organism: Clostridium taeniosporum 1 k
15 reactions and 14 genes.
The model file names no subsystems; reactions are grouped by the subsystem or pathway that their identifiers have in BiGG, VMH, KEGG or MetaCyc, so a group may be only a fragment of its pathway.

reaction | equation | compartment | EC | gene rule | PMID
ADMDC: Adenosylmethionine decarboxylase | S-Adenosyl-L-methionine + H+ → S-Adenosylmethioninamine + CO2 | cytosol | 4.1.1.50 | WP_069679209.1 | -
SPMS: Spermidine synthase | S-Adenosylmethioninamine + Putrescine → 5-Methylthioadenosine + H+ + Spermidine | cytosol | 2.5.1.16 | WP_069679210.1 | -
MTAN: Methylthioadenosine nucleosidase | 5-Methylthioadenosine + H2O → 5-Methylthio-D-ribose + Adenine | cytosol | 3.2.2.9 | WP_069680849.1 | -
CBPS: Carbamoyl-phosphate synthase (glutamine-hydrolysing) | 2 ATP + L-Glutamine + H2O + Bicarbonate → 2 ADP + Carbamoyl phosphate + L-Glutamate + 2 H+ + Phosphate | cytosol | 6.3.5.5 | WP_069678428.1 and WP_069678429.1 | -
OCBT: Ornithine carbamoyltransferase | Carbamoyl phosphate + Ornithine ⇌ L-Citrulline + H+ + Phosphate | cytosol | 2.1.3.3 | WP_069678909.1 | -
ARGSS: Argininosuccinate synthase | L-Aspartate + ATP + L-Citrulline → AMP + N(omega)-(L-Arginino)succinate + H+ + Diphosphate | cytosol | 6.3.4.5 | WP_069680595.1 | -
ARGSL: Argininosuccinate lyase | N(omega)-(L-Arginino)succinate ⇌ L-Arginine + Fumarate | cytosol | 4.3.2.1 | WP_069680596.1 | -
ARGDC: Arginine decarboxylase | L-Arginine + H+ → Agmatine + CO2 | cytosol | 4.1.1.19 | WP_069680506.1 or WP_069681030.1 | -
AGMT: Agmatinase | Agmatine + H2O → Putrescine + Urea | cytosol | 3.5.3.11 | WP_069679213.1 | -
GLU5K: Glutamate 5-kinase | ATP + L-Glutamate → ADP + L-Glutamate 5-phosphate | cytosol | 2.7.2.11 | WP_069678421.1 | -
G5SD: Glutamate-5-semialdehyde dehydrogenase | L-Glutamate 5-phosphate + H+ + Nicotinamide adenine dinucleotide phosphate - reduced → L-Glutamate 5-semialdehyde + Nicotinamide adenine dinucleotide phosphate + Phosphate | cytosol | 1.2.1.41 | WP_069678422.1 | -
G5SADs: L-glutamate 5-semialdehyde dehydratase (spontaneous) | L-Glutamate 5-semialdehyde → 1-Pyrroline-5-carboxylate + H+ + H2O | cytosol | - | none (spontaneous) | -
P5CR: Pyrroline-5-carboxylate reductase | 1-Pyrroline-5-carboxylate + 2 H+ + Nicotinamide adenine dinucleotide phosphate - reduced → Nicotinamide adenine dinucleotide phosphate + L-Proline | cytosol | 1.5.1.2 | WP_069680978.1 | -
P5CRx: Pyrroline-5-carboxylate reductase(nadh) | 1-Pyrroline-5-carboxylate + 2 H+ + Nicotinamide adenine dinucleotide - reduced → Nicotinamide adenine dinucleotide + L-Proline | cytosol | 1.5.99.8 | WP_069680978.1 | -
ORNDC: Ornithine Decarboxylase | H+ + Ornithine → CO2 + Putrescine | cytosol | 4.1.1.17 | WP_069680506.1 or WP_069681030.1 | -